CTP biosynthesis via de novo pathway in Rarobacter incanus

Class: Pyrimidine metabolism. Proteins placed by automatic annotation (unreviewed entries).

Sub-pathway: UDP from UMP (UMPK route)
Step 1 of 1: UMP kinase (EC 2.7.4.22). Genes: pyrH (FB389_0056, A0A542SLC1)
  UMP + ATP = UDP + ADP [RHEA:24400]

Sub-pathway: CTP from UDP
Step 2 of 2: CTP synthase (glutamine hydrolyzing) (EC 6.3.4.2). Genes: pyrG (FB389_0181, A0A542SLP5)
  UTP + L-glutamine + ATP + H2O = CTP + L-glutamate + ADP + phosphate + 2 H(+) [RHEA:26426]
  UTP + NH4(+) + ATP = CTP + ADP + phosphate + 2 H(+) [RHEA:16597]
  L-glutamine + H2O = L-glutamate + NH4(+) [RHEA:15889]
